Organism: Durio zibethinus
Source: MapMan bin assignment (PLAZA 5.0)

Genes assigned to this bin (1):
- Duzib235G1423

MapMan bin: Lipid metabolism > lipid degradation > phospholipase activities > phospholipase D activities > phospholipase D (PLD-epsilon)
Identifier: 5.7.2.4.4
Parent bin: Lipid metabolism > lipid degradation > phospholipase activities > phospholipase D activities
